One subsystem of sjapgem S.japonica carotenoid curated, a genome-scale metabolic model of Saccharina japonica: 5 reactions and 12 genes.

reaction | equation | compartment | EC | gene rule | PMID
acyl-CoA oxidase | 5-cis, 7-trans-tetradecadienoyl-CoA + oxygen => hydrogen peroxide + 2-trans, 5-cis, 7-trans-tetradecatrienoyl-CoA | cytosol | - | (SJ13468) or (SJ07451) or (SJ19669) or (SJ03090) or (SJ07452) | -
trans--2-enoyl-CoA hydratase 2 | 2-trans, 5-cis, 7-trans-tetradecatrienoyl-CoA + H2O => (3R)-hydroxy- 5-cis, 7-trans-tetradecadienoyl-CoA | cytosol | - | (SJ04769) or (SJ03584) | -
3-ketoacyl-CoA thiolase | 5-cis, 7-trans-3-oxo-tetradecadienoyl-CoA + CoA => (3Z,5E)-dodeca-3,5-dienoyl-CoA + acetyl-CoA | cytosol | - | (SJ14898) or (SJ21818) or (SJ16470) or (SJ09371) or (SJ21817) | -
trans--2-enoyl-CoA hydratase 2 | (2E,5E)-dodeca-2,5-dienoyl-CoA + H2O => (3R)-hydroxy-5-trans-dodecenoyl-CoA | cytosol | - | (SJ04769) or (SJ03584) | -
3-ketoacyl-CoA thiolase | CoA + (5E)-3-oxo-dodec-5-enoyl-CoA => (3E)-dec-3-enoyl-CoA + acetyl-CoA | cytosol | - | (SJ14898) or (SJ21818) or (SJ16470) or (SJ09371) or (SJ21817) | -

Genes: SJ13468, SJ07451, SJ19669, SJ03090, SJ07452, SJ04769, SJ03584, SJ14898, SJ21818, SJ16470, SJ09371, SJ21817

Subsystem: 9-cis, 11-trans-octadecadienoyl-CoA degradation (isomerase-dependent, yeast)